# Protein translocation > mitochondrion > outer mitochondrion membrane SAM insertion system > component Metaxin

Organism: Cenchrus purpureus
Source: MapMan bin assignment (PLAZA 5.0)

Genes assigned to this bin (3):
- GWHGAORA017199
- GWHGAORA053453
- GWHGAORA053448

Identifier: 23.2.2.2
Parent bin: Protein translocation > mitochondrion > outer mitochondrion membrane SAM insertion system
